FMN biosynthesis in Microbacter margulisiae

Class: Cofactor biosynthesis. Proteins placed by automatic annotation (unreviewed entries).

Sub-pathway: FMN from riboflavin (ATP route)
Step 1 of 1: riboflavin kinase (EC 2.7.1.26); FAD synthase (EC 2.7.7.2). Genes: FHX64_002889 (A0A7W5H3Q3)
  riboflavin + ATP = FMN + ADP + H(+) [RHEA:14357]
  FMN + ATP + H(+) = FAD + diphosphate [RHEA:17237]
